A KEGG organism pathway
Organism: Candidatus Mikella endobia (Prokaryotes > Bacteria > Enterobacteria > Mikella)
Derived from the reference map by orthology, which does not show that the pathway is active here.

Reaction sequence 1
Step 1: Acetyl-[acyl-carrier protein] + Malonyl-[acyl-carrier protein] => Acetoacetyl-[acp]. Acetyl-[acyl-carrier protein] + Malonyl-[acyl-carrier protein] <=> Acetoacetyl-[acp] + CO2 + Acyl-carrier protein (R04355, EC 2.3.1.41). Catalysed by 3-oxoacyl-[acyl-carrier-protein] synthase I: fabB (PMARG_ME00155).
Step 2: Acetoacetyl-[acp] <=> (3R)-3-Hydroxybutanoyl-[acyl-carrier protein]. (3R)-3-Hydroxybutanoyl-[acyl-carrier protein] + NADP+ <=> Acetoacetyl-[acp] + NADPH + H+ (R04533, EC 1.1.1.100). Catalysed by 3-oxoacyl-[acyl-carrier protein] reductase: fabG (PMARG_ME00307).
Step 3: (3R)-3-Hydroxybutanoyl-[acyl-carrier protein] <=> But-2-enoyl-[acyl-carrier protein]. (3R)-3-Hydroxybutanoyl-[acyl-carrier protein] <=> But-2-enoyl-[acyl-carrier protein] + H2O (R04428, EC 4.2.1.59). Catalysed by 3-hydroxyacyl-[acyl-carrier-protein] dehydratase: fabZ (PMARG_ME00245).
Step 4: But-2-enoyl-[acyl-carrier protein] <=> Butyryl-[acp]. Butyryl-[acp] + NAD+ <=> But-2-enoyl-[acyl-carrier protein] + NADH + H+ (R04429, EC 1.3.1.9). Catalysed by enoyl-[acyl-carrier protein] reductase I: fabI (PMARG_ME00134). Alternatively: Butyryl-[acp] + NADP+ <=> But-2-enoyl-[acyl-carrier protein] + NADPH + H+ (R04430, EC 1.3.1.10). Catalysed by enoyl-[acyl-carrier protein] reductase I: fabI.
Step 5: Butyryl-[acp] + Malonyl-[acyl-carrier protein] => 3-Oxohexanoyl-[acp]. Butyryl-[acp] + Malonyl-[acyl-carrier protein] <=> 3-Oxohexanoyl-[acp] + CO2 + Acyl-carrier protein (R04952, EC 2.3.1.41). Catalysed by 3-oxoacyl-[acyl-carrier-protein] synthase I: fabB.
Step 6: 3-Oxohexanoyl-[acp] <=> (3R)-3-Hydroxyhexanoyl-[acyl-carrier protein]. (3R)-3-Hydroxyhexanoyl-[acyl-carrier protein] + NADP+ <=> 3-Oxohexanoyl-[acp] + NADPH + H+ (R04953, EC 1.1.1.100). Catalysed by 3-oxoacyl-[acyl-carrier protein] reductase: fabG.
Step 7: (3R)-3-Hydroxyhexanoyl-[acyl-carrier protein] <=> trans-Hex-2-enoyl-[acp]. (3R)-3-Hydroxyhexanoyl-[acyl-carrier protein] <=> trans-Hex-2-enoyl-[acp] + H2O (R04954, EC 4.2.1.59). Catalysed by 3-hydroxyacyl-[acyl-carrier-protein] dehydratase: fabZ.
Step 8: trans-Hex-2-enoyl-[acp] <=> Hexanoyl-[acp]. Hexanoyl-[acp] + NAD+ <=> trans-Hex-2-enoyl-[acp] + NADH + H+ (R04955, EC 1.3.1.9). Catalysed by enoyl-[acyl-carrier protein] reductase I: fabI. Alternatively: Hexanoyl-[acp] + NADP+ <=> trans-Hex-2-enoyl-[acp] + NADPH + H+ (R04956, EC 1.3.1.10). Catalysed by enoyl-[acyl-carrier protein] reductase I: fabI.
Step 9: Hexanoyl-[acp] + Malonyl-[acyl-carrier protein] => 3-Oxooctanoyl-[acp]. Hexanoyl-[acp] + Malonyl-[acyl-carrier protein] <=> 3-Oxooctanoyl-[acp] + CO2 + Acyl-carrier protein (R04957, EC 2.3.1.41). Catalysed by 3-oxoacyl-[acyl-carrier-protein] synthase I: fabB.
Step 10: 3-Oxooctanoyl-[acp] <=> (3R)-3-Hydroxyoctanoyl-[acyl-carrier protein]. (3R)-3-Hydroxyoctanoyl-[acyl-carrier protein] + NADP+ <=> 3-Oxooctanoyl-[acp] + NADPH + H+ (R04536, EC 1.1.1.100). Catalysed by 3-oxoacyl-[acyl-carrier protein] reductase: fabG.
Step 11: (3R)-3-Hydroxyoctanoyl-[acyl-carrier protein] <=> trans-Oct-2-enoyl-[acp]. (3R)-3-Hydroxyoctanoyl-[acyl-carrier protein] <=> trans-Oct-2-enoyl-[acp] + H2O (R04537, EC 4.2.1.59). Catalysed by 3-hydroxyacyl-[acyl-carrier-protein] dehydratase: fabZ.
Step 12: trans-Oct-2-enoyl-[acp] <=> Octanoyl-[acp]. Octanoyl-[acp] + NAD+ <=> trans-Oct-2-enoyl-[acp] + NADH + H+ (R04958, EC 1.3.1.9). Catalysed by enoyl-[acyl-carrier protein] reductase I: fabI. Alternatively: Octanoyl-[acp] + NADP+ <=> trans-Oct-2-enoyl-[acp] + NADPH + H+ (R04959, EC 1.3.1.10). Catalysed by enoyl-[acyl-carrier protein] reductase I: fabI.
Step 13: Octanoyl-[acp] + Malonyl-[acyl-carrier protein] => 3-Oxodecanoyl-[acp]. Octanoyl-[acp] + Malonyl-[acyl-carrier protein] <=> 3-Oxodecanoyl-[acp] + CO2 + Acyl-carrier protein (R04960, EC 2.3.1.41). Catalysed by 3-oxoacyl-[acyl-carrier-protein] synthase I: fabB.
Step 14: 3-Oxodecanoyl-[acp] <=> (3R)-3-Hydroxydecanoyl-[acyl-carrier protein]. (3R)-3-Hydroxydecanoyl-[acyl-carrier protein] + NADP+ <=> 3-Oxodecanoyl-[acp] + NADPH (R04534, EC 1.1.1.100). Catalysed by 3-oxoacyl-[acyl-carrier protein] reductase: fabG.
Step 15: (3R)-3-Hydroxydecanoyl-[acyl-carrier protein] <=> trans-Dec-2-enoyl-[acp]. (3R)-3-Hydroxydecanoyl-[acyl-carrier protein] <=> trans-Dec-2-enoyl-[acp] + H2O (R04535, EC 4.2.1.59). Catalysed by 3-hydroxyacyl-[acyl-carrier-protein] dehydratase: fabZ.
Step 16: trans-Dec-2-enoyl-[acp] <=> Decanoyl-[acp]. Decanoyl-[acp] + NAD+ <=> trans-Dec-2-enoyl-[acp] + NADH + H+ (R04961, EC 1.3.1.9). Catalysed by enoyl-[acyl-carrier protein] reductase I: fabI. Alternatively: Decanoyl-[acp] + NADP+ <=> trans-Dec-2-enoyl-[acp] + NADPH + H+ (R04962, EC 1.3.1.10). Catalysed by enoyl-[acyl-carrier protein] reductase I: fabI.
Step 17: Decanoyl-[acp] + Malonyl-[acyl-carrier protein] => 3-Oxododecanoyl-[acp]. Decanoyl-[acp] + Malonyl-[acyl-carrier protein] <=> 3-Oxododecanoyl-[acp] + CO2 + Acyl-carrier protein (R04963, EC 2.3.1.41). Catalysed by 3-oxoacyl-[acyl-carrier-protein] synthase I: fabB.
Step 18: 3-Oxododecanoyl-[acp] <=> (3R)-3-Hydroxydodecanoyl-[acyl-carrier protein]. (3R)-3-Hydroxydodecanoyl-[acyl-carrier protein] + NADP+ <=> 3-Oxododecanoyl-[acp] + NADPH + H+ (R04964, EC 1.1.1.100). Catalysed by 3-oxoacyl-[acyl-carrier protein] reductase: fabG.
Step 19: (3R)-3-Hydroxydodecanoyl-[acyl-carrier protein] <=> trans-Dodec-2-enoyl-[acp]. (3R)-3-Hydroxydodecanoyl-[acyl-carrier protein] <=> trans-Dodec-2-enoyl-[acp] + H2O (R04965, EC 4.2.1.59). Catalysed by 3-hydroxyacyl-[acyl-carrier-protein] dehydratase: fabZ.
Step 20: trans-Dodec-2-enoyl-[acp] <=> Dodecanoyl-[acyl-carrier protein]. Dodecanoyl-[acyl-carrier protein] + NAD+ <=> trans-Dodec-2-enoyl-[acp] + NADH + H+ (R04724, EC 1.3.1.9). Catalysed by enoyl-[acyl-carrier protein] reductase I: fabI. Alternatively: Dodecanoyl-[acyl-carrier protein] + NADP+ <=> trans-Dodec-2-enoyl-[acp] + NADPH + H+ (R04725, EC 1.3.1.10). Catalysed by enoyl-[acyl-carrier protein] reductase I: fabI.
Step 21: Dodecanoyl-[acyl-carrier protein] + Malonyl-[acyl-carrier protein] => 3-Oxotetradecanoyl-[acp]. Dodecanoyl-[acyl-carrier protein] + Malonyl-[acyl-carrier protein] <=> 3-Oxotetradecanoyl-[acp] + CO2 + Acyl-carrier protein (R04726, EC 2.3.1.41). Catalysed by 3-oxoacyl-[acyl-carrier-protein] synthase I: fabB.
Step 22: 3-Oxotetradecanoyl-[acp] <=> (3R)-3-Hydroxytetradecanoyl-[acyl-carrier protein]. (3R)-3-Hydroxytetradecanoyl-[acyl-carrier protein] + NADP+ <=> 3-Oxotetradecanoyl-[acp] + NADPH + H+ (R04566, EC 1.1.1.100). Catalysed by 3-oxoacyl-[acyl-carrier protein] reductase: fabG.
Step 23: (3R)-3-Hydroxytetradecanoyl-[acyl-carrier protein] <=> trans-Tetradec-2-enoyl-[acp]. (3R)-3-Hydroxytetradecanoyl-[acyl-carrier protein] <=> trans-Tetradec-2-enoyl-[acp] + H2O (R04568, EC 4.2.1.59). Catalysed by 3-hydroxyacyl-[acyl-carrier-protein] dehydratase: fabZ.
Step 24: trans-Tetradec-2-enoyl-[acp] <=> Tetradecanoyl-[acp]. Tetradecanoyl-[acp] + NAD+ <=> trans-Tetradec-2-enoyl-[acp] + NADH + H+ (R04966, EC 1.3.1.9). Catalysed by enoyl-[acyl-carrier protein] reductase I: fabI. Alternatively: Tetradecanoyl-[acp] + NADP+ <=> trans-Tetradec-2-enoyl-[acp] + NADPH + H+ (R04967, EC 1.3.1.10). Catalysed by enoyl-[acyl-carrier protein] reductase I: fabI.
Step 25: Tetradecanoyl-[acp] + Malonyl-[acyl-carrier protein] => 3-Oxohexadecanoyl-[acp]. Tetradecanoyl-[acp] + Malonyl-[acyl-carrier protein] <=> 3-Oxohexadecanoyl-[acp] + CO2 + Acyl-carrier protein (R04968, EC 2.3.1.41). Catalysed by 3-oxoacyl-[acyl-carrier-protein] synthase I: fabB.
Step 26: 3-Oxohexadecanoyl-[acp] <=> (3R)-3-Hydroxypalmitoyl-[acyl-carrier protein]. (3R)-3-Hydroxypalmitoyl-[acyl-carrier protein] + NADP+ <=> 3-Oxohexadecanoyl-[acp] + NADPH + H+ (R04543, EC 1.1.1.100). Catalysed by 3-oxoacyl-[acyl-carrier protein] reductase: fabG.
Step 27: (3R)-3-Hydroxypalmitoyl-[acyl-carrier protein] <=> trans-Hexadec-2-enoyl-[acp]. (3R)-3-Hydroxypalmitoyl-[acyl-carrier protein] <=> trans-Hexadec-2-enoyl-[acp] + H2O (R04544, EC 4.2.1.59). Catalysed by 3-hydroxyacyl-[acyl-carrier-protein] dehydratase: fabZ.
Step 28: trans-Hexadec-2-enoyl-[acp] <=> Hexadecanoyl-[acp]. Hexadecanoyl-[acp] + NAD+ <=> trans-Hexadec-2-enoyl-[acp] + NADH + H+ (R04969, EC 1.3.1.9). Catalysed by enoyl-[acyl-carrier protein] reductase I: fabI. Alternatively: Hexadecanoyl-[acp] + NADP+ <=> trans-Hexadec-2-enoyl-[acp] + NADPH + H+ (R04970, EC 1.3.1.10). Catalysed by enoyl-[acyl-carrier protein] reductase I: fabI.

Further reactions
  Malonyl-CoA => Malonyl-[acyl-carrier protein]. Malonyl-CoA + Acyl-carrier protein <=> CoA + Malonyl-[acyl-carrier protein] (R01626, EC 2.3.1.39). Catalysed by [acyl-carrier-protein] S-malonyltransferase: fabD (PMARG_ME00306).
  Acyl-[acyl-carrier protein] + Malonyl-[acyl-carrier protein] => 3-Oxoacyl-[acyl-carrier protein]. Acyl-[acyl-carrier protein] + Malonyl-[acyl-carrier protein] <=> 3-Oxoacyl-[acyl-carrier protein] + CO2 + Acyl-carrier protein (R02768, EC 2.3.1.41). Catalysed by 3-oxoacyl-[acyl-carrier-protein] synthase I: fabB.
  3-Oxoacyl-[acyl-carrier protein] <=> (3R)-3-Hydroxyacyl-[acyl-carrier protein]. (3R)-3-Hydroxyacyl-[acyl-carrier protein] + NADP+ <=> 3-Oxoacyl-[acyl-carrier protein] + NADPH + H+ (R02767, EC 1.1.1.100). Catalysed by 3-oxoacyl-[acyl-carrier protein] reductase: fabG.
  (3R)-3-Hydroxyacyl-[acyl-carrier protein] <=> trans-2,3-Dehydroacyl-[acyl-carrier protein]. (3R)-3-Hydroxyacyl-[acyl-carrier protein] <=> trans-2,3-Dehydroacyl-[acyl-carrier protein] + H2O (R10208, EC 4.2.1.59). Catalysed by 3-hydroxyacyl-[acyl-carrier-protein] dehydratase: fabZ.
  trans-2,3-Dehydroacyl-[acyl-carrier protein] <=> Acyl-[acyl-carrier protein]. Acyl-[acyl-carrier protein] + NAD+ <=> trans-2,3-Dehydroacyl-[acyl-carrier protein] + NADH + H+ (R01403, EC 1.3.1.9). Catalysed by enoyl-[acyl-carrier protein] reductase I: fabI.
  trans-2,3-Dehydroacyl-[acyl-carrier protein] <=> Acyl-[acyl-carrier protein]. Acyl-[acyl-carrier protein] + NADP+ <=> trans-2,3-Dehydroacyl-[acyl-carrier protein] + NADPH + H+ (R01404, EC 1.3.1.10). Catalysed by enoyl-[acyl-carrier protein] reductase I: fabI.
  Hexadecanoyl-[acp] + Malonyl-[acyl-carrier protein] => 3-Oxostearoyl-[acp]. Hexadecanoyl-[acp] + Malonyl-[acyl-carrier protein] <=> 3-Oxostearoyl-[acp] + Acyl-carrier protein + CO2 (R07762, EC 2.3.1.41). Catalysed by 3-oxoacyl-[acyl-carrier-protein] synthase I: fabB.
  3-Oxostearoyl-[acp] <=> (3R)-3-Hydroxyoctadecanoyl-[acyl-carrier protein]. 3-Oxostearoyl-[acp] + NADPH + H+ <=> (3R)-3-Hydroxyoctadecanoyl-[acyl-carrier protein] + NADP+ (R07763, EC 1.1.1.100). Catalysed by 3-oxoacyl-[acyl-carrier protein] reductase: fabG.
  (3R)-3-Hydroxyoctadecanoyl-[acyl-carrier protein] <=> (2E)-Octadecenoyl-[acp]. (3R)-3-Hydroxyoctadecanoyl-[acyl-carrier protein] <=> (2E)-Octadecenoyl-[acp] + H2O (R07764, EC 2.3.1.-, 4.2.1.-). Catalysed by 3-hydroxyacyl-[acyl-carrier-protein] dehydratase: fabZ.
  (2E)-Octadecenoyl-[acp] <=> Octadecanoyl-[acyl-carrier protein]. (2E)-Octadecenoyl-[acp] + NADH + H+ <=> Octadecanoyl-[acyl-carrier protein] + NAD+ (R07765, EC 1.3.1.9). Catalysed by enoyl-[acyl-carrier protein] reductase I: fabI.

Other genes on the map
  acpP (PMARG_ME00308): Acyl carrier protein [K02078]

Compounds on the reference map, across all species
Acetyl-CoA; Malonyl-CoA; Palmitoyl-CoA; Acyl-[acyl-carrier protein]; Acyl-carrier protein; Hexadecanoic acid; Malonate; Long-chain fatty acid; 3-Oxoacyl-[acyl-carrier protein]; trans-2,3-Dehydroacyl-[acyl-carrier protein]; (9Z)-Octadecenoic acid; Oleoyl-[acyl-carrier protein]; Malonyl-[acyl-carrier protein]; (3R)-3-Hydroxyacyl-[acyl-carrier protein]; Octadecanoic acid; Decanoic acid; Dodecanoic acid; Long-chain acyl-CoA; Acetyl-[acyl-carrier protein]; Octadecanoyl-[acyl-carrier protein]; cis-Dec-3-enoyl-[acp]; But-2-enoyl-[acyl-carrier protein]; (3R)-3-Hydroxybutanoyl-[acyl-carrier protein]; (3R)-3-Hydroxydecanoyl-[acyl-carrier protein]; (3R)-3-Hydroxyoctanoyl-[acyl-carrier protein]; (3R)-3-Hydroxypalmitoyl-[acyl-carrier protein]; (3R)-3-Hydroxytetradecanoyl-[acyl-carrier protein]; Dodecanoyl-[acyl-carrier protein]; Acetoacetyl-[acp]; Butyryl-[acp]; 3-Oxohexanoyl-[acp]; (3R)-3-Hydroxyhexanoyl-[acyl-carrier protein]; trans-Hex-2-enoyl-[acp]; Hexanoyl-[acp]; 3-Oxooctanoyl-[acp]; trans-Oct-2-enoyl-[acp]; Octanoyl-[acp]; 3-Oxodecanoyl-[acp]; trans-Dec-2-enoyl-[acp]; Decanoyl-[acp]; 3-Oxododecanoyl-[acp]; (3R)-3-Hydroxydodecanoyl-[acyl-carrier protein]; trans-Dodec-2-enoyl-[acp]; 3-Oxotetradecanoyl-[acp]; trans-Tetradec-2-enoyl-[acp]; Tetradecanoyl-[acp]; 3-Oxohexadecanoyl-[acp]; trans-Hexadec-2-enoyl-[acp]; Hexadecanoyl-[acp]; Octanoic acid; Tetradecanoic acid; (9Z)-Hexadecenoic acid; 3-Oxostearoyl-[acp]; (3R)-3-Hydroxyoctadecanoyl-[acyl-carrier protein]; (2E)-Octadecenoyl-[acp]; Hexadecenoyl-[acyl-carrier protein]; Long-chain acyl-[acyl-carrier protein]; n-7 Unsaturated acyl-[acyl-carrier protein]

The pathway described above: Fatty acid biosynthesis - Candidatus Mikella endobia
KEGG pathway cmik00061
Class: Metabolism > Lipid metabolism

Modules complete in this genome
  Fatty acid biosynthesis, elongation (M00083)

Related pathways
  Citrate cycle (TCA cycle); Pyruvate metabolism; Lipoic acid metabolism
